Riboflavin biosynthesis in Marinomonas aquiplantarum

Class: Cofactor biosynthesis. Proteins placed by automatic annotation (unreviewed entries).

Sub-pathway: 5-amino-6-(D-ribitylamino)uracil from GTP
Step 1 of 4: GTP cyclohydrolase II (EC 3.5.4.25). Genes: ribA (DFP76_11072, A0A366CUA6)
  GTP + 4 H2O = 2,5-diamino-6-hydroxy-4-(5-phosphoribosylamino)-pyrimidine + formate + 2 phosphate + 3 H(+) [RHEA:23704]
Step 2 of 4: diaminohydroxyphosphoribosylaminopyrimidine deaminase (EC 3.5.4.26); 5-amino-6-(5-phosphoribosylamino)uracil reductase (EC 1.1.1.193). Genes: DFP76_101286 (A0A366D7J7)
  2,5-diamino-6-hydroxy-4-(5-phosphoribosylamino)-pyrimidine + H2O + H(+) = 5-amino-6-(5-phospho-D-ribosylamino)uracil + NH4(+) [RHEA:21868]
  5-amino-6-(5-phospho-D-ribitylamino)uracil + NADP(+) = 5-amino-6-(5-phospho-D-ribosylamino)uracil + NADPH + H(+) [RHEA:17845]

Sub-pathway: riboflavin from 2-hydroxy-3-oxobutyl phosphate and 5-amino-6-(D-ribitylamino)uracil
Step 1 of 2: 6,7-dimethyl-8-ribityllumazine synthase (EC 2.5.1.78). Genes: ribH (DFP76_1139, A0A366CUY8)
  (2S)-2-hydroxy-3-oxobutyl phosphate + 5-amino-6-(D-ribitylamino)uracil = 6,7-dimethyl-8-(1-D-ribityl)lumazine + phosphate + 2 H2O + H(+) [RHEA:26152]
